Organism: Halogeometricum limi. Proteins placed by automatic annotation (unreviewed entries).

Sub-pathway: 1,4-dihydroxy-2-naphthoate from chorismate
Step 2 of 7: 2-succinyl-5-enolpyruvyl-6-hydroxy-3-cyclohexene-1-carboxylic-acid synthase (EC 2.2.1.9). Genes: menD (SAMN04488124_1066, A0A1I6GHV3)
  isochorismate + 2-oxoglutarate + H(+) = 5-enolpyruvoyl-6-hydroxy-2-succinyl-cyclohex-3-ene-1-carboxylate + CO2 [RHEA:25593]
Step 4 of 7: o-succinylbenzoate synthase (EC 4.2.1.113). Genes: menC (SAMN04488124_1073, A0A1I6GI21)
  (1R,6R)-6-hydroxy-2-succinyl-cyclohexa-2,4-diene-1-carboxylate = 2-succinylbenzoate + H2O [RHEA:10196]
Step 5 of 7: o-succinylbenzoate--CoA ligase (EC 6.2.1.26). Genes: menE (SAMN04488124_1165, A0A1I6GK80)
  2-succinylbenzoate + ATP + CoA = 2-succinylbenzoyl-CoA + AMP + diphosphate [RHEA:17009]
Step 6 of 7: 1,4-dihydroxy-2-naphthoyl-CoA synthase (EC 4.1.3.36). Genes: menB (SAMN04488124_1069, A0A1I6GI06)
  2-succinylbenzoyl-CoA + H(+) = 1,4-dihydroxy-2-naphthoyl-CoA + H2O [RHEA:26562]

Pathway: 1,4-dihydroxy-2-naphthoate biosynthesis (quinol/quinone metabolism) in Halogeometricum limi.
